Organism: Candolleomyces aberdarensis. Proteins placed by automatic annotation (unreviewed entries).

Member: tetrahydrofolate synthase (EC 6.3.2.17). Genes: EST38_g1235 (A0A4Q2DZ57)
  (6S)-5,6,7,8-tetrahydrofolyl-(gamma-L-Glu)(n) + L-glutamate + ATP = (6S)-5,6,7,8-tetrahydrofolyl-(gamma-L-Glu)(n+1) + ADP + phosphate + H(+) [RHEA:10580]
Other members. Genes: EST38_g4376 (A0A4Q2DMS0)

Pathway: tetrahydrofolylpolyglutamate biosynthesis (cofactor biosynthesis) in Candolleomyces aberdarensis.
